Pentose phosphate pathway in Antarctobacter albus

Class: Carbohydrate degradation. Proteins placed by automatic annotation (unreviewed entries).

Sub-pathway: D-ribose 5-phosphate from D-ribulose 5-phosphate (non-oxidative stage)
Step 1 of 1: ribose-5-phosphate isomerase (EC 5.3.1.6). Genes: rpiA (OA50_00880, A0A0B3S5L1)
  aldehydo-D-ribose 5-phosphate = D-ribulose 5-phosphate [RHEA:14657]

Sub-pathway: D-glyceraldehyde 3-phosphate and beta-D-fructose 6-phosphate from D-ribose 5-phosphate and D-xylulose 5-phosphate (non-oxidative stage)
Step 2 of 3: transaldolase (EC 2.2.1.2). Genes: tal_2 (OA50_00559, A0A0B3RUS6), tal_1 (OA50_00095, A0A0B3SEC4)
  D-sedoheptulose 7-phosphate + D-glyceraldehyde 3-phosphate = D-erythrose 4-phosphate + beta-D-fructose 6-phosphate [RHEA:17053]

Sub-pathway: D-ribulose 5-phosphate from D-glucose 6-phosphate (oxidative stage)
Step 1 of 3: glucose-6-phosphate dehydrogenase (NADP(+)) (EC 1.1.1.49); glucose-6-phosphate dehydrogenase [NAD(P)(+)] (EC 1.1.1.363). Genes: zwf (OA50_01779, A0A0B3RRP7)
  D-glucose 6-phosphate + NADP(+) = 6-phospho-D-glucono-1,5-lactone + NADPH + H(+) [RHEA:15841]
Step 2 of 3: 6-phosphogluconolactonase (EC 3.1.1.31). Genes: pgl (OA50_01778, A0A0B3STL1)
  6-phospho-D-glucono-1,5-lactone + H2O = 6-phospho-D-gluconate + H(+) [RHEA:12556]
